One subsystem of EMBL GEMs Terasakiispira papahanaumokuakeensis PH27A, a genome-scale metabolic model of Terasakiispira papahanaumokuakeensis PH27A: 41 reactions and 43 genes.
The model file names no subsystems; reactions are grouped by the subsystem or pathway that their identifiers have in BiGG, VMH, KEGG or MetaCyc, so a group may be only a fragment of its pathway.

1. Acetylornithine deacetylase, EC 3.5.1.16
   N2-Acetyl-L-ornithine + H2O => Acetate + Ornithine  (cytosol)
   Genes: WP_069000097.1

2. Ornithine carbamoyltransferase, EC 2.1.3.3
   Carbamoyl phosphate + Ornithine <=> L-Citrulline + H+ + Phosphate  (cytosol)
   Genes: WP_068997759.1

3. Argininosuccinate synthase, EC 6.3.4.5
   L-Aspartate + ATP + L-Citrulline => AMP + N(omega)-(L-Arginino)succinate + H+ + Diphosphate  (cytosol)
   Genes: WP_068997762.1

4. Argininosuccinate lyase, EC 4.3.2.1
   N(omega)-(L-Arginino)succinate <=> L-Arginine + Fumarate  (cytosol)
   Genes: WP_068999927.1

5. Arginine decarboxylase, EC 4.1.1.19
   L-Arginine + H+ => Agmatine + CO2  (cytosol)
   Genes: WP_068999705.1 or WP_084004710.1

6. L Arginine pyruvate transaminase, EC 2.6.1.84
   L-Arginine + Pyruvate <=> L-Alanine + 2-Oxoarginine  (cytosol)

7. Oxoarginine decarboxylase, EC 4.1.1.75
   H+ + 2-Oxoarginine => CO2 + 4-Guanidinobutanal  (cytosol)

8. 4 Guanidinobutanoate, EC 1.2.1.54
   H2O + NAD+ + 4-Guanidinobutanal => 2 H+ + NADH + 4 Guanidinobutanoate  (cytosol)
   Genes: WP_068998324.1

9. 4-Guanidinobutanoate amidinohydrolase, EC 3.5.3.7
   H2O + 4 Guanidinobutanoate => 4-Aminobutanoate + Urea  (cytosol)
   Genes: WP_068998714.1

10. 4-aminobutyrate transaminase, EC 2.6.1.19
   4-Aminobutanoate + 2-Oxoglutarate => L-Glutamate + Succinic semialdehyde  (cytosol)
   Genes: WP_068998311.1 or WP_069000056.1 or WP_084004490.1

11. N-acetylglutamate synthase, EC 2.3.1.1
   Acetyl-CoA + L-Glutamate => N-Acetyl-L-glutamate + CoA + H+  (cytosol)
   Genes: WP_068997255.1 or WP_084004758.1

12. Acetylglutamate kinase, EC 2.7.2.8
   N-Acetyl-L-glutamate + ATP => N-Acetyl-L-glutamyl 5-phosphate + ADP  (cytosol)
   Genes: WP_068996750.1

13. N-acetyl-g-glutamyl-phosphate reductase, EC 1.2.1.38
   N-Acetyl-L-glutamate 5-semialdehyde + NADP+ + Phosphate <=> N-Acetyl-L-glutamyl 5-phosphate + H+ + NADPH  (cytosol)
   Genes: WP_068999657.1

14. Acetylornithine transaminase, EC 2.6.1.11
   N2-Acetyl-L-ornithine + 2-Oxoglutarate <=> N-Acetyl-L-glutamate 5-semialdehyde + L-Glutamate  (cytosol)
   Genes: WP_068997209.1 or WP_068999345.1 or WP_084004490.1

15. N-acetylornithine deacetylase
   N-Acetyl-L-glutamate 5-semialdehyde + H2O => Acetate + L-Glutamate 5-semialdehyde  (cytosol)
   Genes: WP_069000097.1

16. L-glutamate 5-semialdehyde dehydratase (spontaneous)
   L-Glutamate 5-semialdehyde => 1-Pyrroline-5-carboxylate + H+ + H2O  (cytosol)
   Genes: none (spontaneous)

17. 1-pyrroline-5-carboxylate dehydrogenase, EC 1.5.1.12
   1-Pyrroline-5-carboxylate + 2 H2O + NAD+ => L-Glutamate + H+ + NADH  (cytosol)
   Genes: WP_068996850.1

18. Glutamate 5-kinase, EC 2.7.2.11
   ATP + L-Glutamate => ADP + L-Glutamate 5-phosphate  (cytosol)
   Genes: WP_068999537.1

19. Glutamate-5-semialdehyde dehydrogenase, EC 1.2.1.41
   L-Glutamate 5-phosphate + H+ + NADPH => L-Glutamate 5-semialdehyde + NADP+ + Phosphate  (cytosol)
   Genes: WP_068998638.1

20. 2-keto-4-methylthiobutyrate transamination, EC 2.6.1.5, 2.6.1.57
   L-Glutamate + 2-keto-4-methylthiobutyrate => 2-Oxoglutarate + L-Methionine  (cytosol)
   Genes: WP_068998304.1 or WP_068998855.1

21. Putrescine Transaminase, EC 2.6.1.82
   2-Oxoglutarate + Putrescine => 4-Aminobutanal + L-Glutamate  (cytosol)
   Genes: WP_068998311.1

22. Aminobutyraldehyde dehydrogenase, EC 1.2.1.3
   4-Aminobutanal + H2O + NAD+ => 4-Aminobutanoate + 2 H+ + NADH  (cytosol)
   Genes: WP_068997977.1 or WP_084004409.1

23. Succinylornithine transaminase, EC 2.6.1.81
   2-Oxoglutarate + N2-Succinyl-L-ornithine => L-Glutamate + N2-Succinyl-L-glutamate 5-semialdehyde  (cytosol)
   Genes: WP_068997209.1 or WP_068999345.1

24. Succinylglutamic semialdehyde dehydrogenase, EC 1.2.1.71
   H2O + NAD+ + N2-Succinyl-L-glutamate 5-semialdehyde => 2 H+ + NADH + N2-Succinyl-L-glutamate  (cytosol)
   Genes: WP_068997212.1 or WP_068999342.1

25. Succinylglutamate desuccinylase, EC 3.5.1.96
   H2O + N2-Succinyl-L-glutamate => L-Glutamate + Succinate  (cytosol)
   Genes: WP_068997207.1 or WP_068999335.1

26. Pyrroline-5-carboxylate reductase, EC 1.5.1.2
   1-Pyrroline-5-carboxylate + 2 H+ + NADPH => NADP+ + L-Proline  (cytosol)
   Genes: WP_068999690.1

27. Proline dehydrogenase, EC 1.5.99.8
   FAD + L-Proline => 1-Pyrroline-5-carboxylate + FADH2 + H+  (cytosol)
   Genes: WP_068996850.1

28. Succinate-semialdehyde dehydrogenase (NAD), EC 1.2.1.24
   H2O + NAD+ + Succinic semialdehyde => 2 H+ + NADH + Succinate  (cytosol)
   Genes: WP_068996997.1 or WP_068998310.1

29. Succinate-semialdehyde dehydrogenase (NADP), EC 1.2.1.79
   H2O + NADP+ + Succinic semialdehyde => 2 H+ + NADPH + Succinate  (cytosol)
   Genes: WP_068996997.1 or WP_068997908.1 or WP_068998310.1

30. Arginine succinyltransferase, EC 2.3.1.109
   L-Arginine + Succinyl-CoA => CoA + H+ + N2-Succinyl-L-arginine  (cytosol)
   Genes: WP_068997211.1 or (WP_068997210.1 and WP_068999343.1)

31. Succinylarginine dihydrolase, EC 3.5.3.23
   2 H+ + 2 H2O + N2-Succinyl-L-arginine => CO2 + 2 Ammonium + N2-Succinyl-L-ornithine  (cytosol)
   Genes: WP_068997209.1 or WP_068997213.1

32. Ornithine cyclodeaminase, EC 4.3.1.12
   Ornithine => Ammonium + L-Proline  (cytosol)
   Genes: WP_068996687.1

33. Adenosylmethionine decarboxylase, EC 4.1.1.50
   S-Adenosyl-L-methionine + H+ => S-Adenosylmethioninamine + CO2  (cytosol)

34. Spermidine synthase, EC 2.5.1.16
   S-Adenosylmethioninamine + Putrescine => 5-Methylthioadenosine + H+ + Spermidine  (cytosol)

35. 5  methylthioadenosine phosphorylase, EC 2.4.2.28
   5-Methylthioadenosine + Phosphate => Adenine + 5-Methylthio-5-deoxy-D-ribose 1-phosphate  (cytosol)

36. 5-methylthioribose-1-phosphate isomerase, EC 5.3.1.23
   5-Methylthio-5-deoxy-D-ribose 1-phosphate <=> 5-Methylthio-5-deoxy-D-ribulose 1-phosphate  (cytosol)
   Genes: WP_068997753.1

37. 5-Methylthio-5-deoxy-D-ribulose 1-phosphate dehydratase, EC 4.2.1.109
   5-Methylthio-5-deoxy-D-ribulose 1-phosphate => H2O + 2,3-diketo-5-methylthio-1-phosphopentane  (cytosol)

38. 2 3 diketo 5 methylthio 1 phosphopentane degradation reaction
   3 H2O + 2,3-diketo-5-methylthio-1-phosphopentane => Formate + 6 H+ + Phosphate + 2-keto-4-methylthiobutyrate  (cytosol)

39. Aminopeptidase (pro-gly)
   H2O + L-Prolinylglycine => Glycine + L-Proline  (cytosol)
   Genes: WP_068996725.1 or WP_068997156.1 or WP_068997458.1

40. Arginine decarboxylase, EC 4.1.1.19
   L-Arginine + H+ => Agmatine + CO2  (periplasm)
   Genes: WP_068999705.1

41. Carbamoyl-phosphate synthase (glutamine-hydrolysing), EC 6.3.5.5
   2 ATP + L-Glutamine + H2O + Bicarbonate => 2 ADP + Carbamoyl phosphate + L-Glutamate + 2 H+ + Phosphate  (cytosol)
   Genes: WP_068999719.1 or WP_068999720.1 or (WP_068999719.1 and WP_068999720.1)

Genes: WP_068998311.1, WP_069000056.1, WP_084004490.1, WP_068997977.1, WP_084004409.1, WP_068996750.1, WP_068997255.1, WP_084004758.1, WP_069000097.1, WP_068997209.1, WP_068999345.1, WP_068999657.1, WP_068996725.1, WP_068997156.1, WP_068997458.1, WP_068999705.1, WP_084004710.1, WP_068999927.1, WP_068997762.1, WP_068997211.1, WP_068997210.1, WP_068999343.1, WP_068999719.1, WP_068999720.1, WP_068998638.1, WP_068998324.1, WP_068999537.1, WP_068998714.1, WP_068997753.1, WP_068997759.1, WP_068996687.1, WP_068996850.1, WP_068999690.1, WP_068997213.1, WP_068997207.1, WP_068999335.1, WP_068997212.1, WP_068999342.1, WP_068996997.1, WP_068998310.1, WP_068997908.1, WP_068998304.1, WP_068998855.1

Subsystem: Arginine and proline metabolism